Adenosylcobalamin biosynthesis in Posidoniimonas polymericola

Class: Cofactor biosynthesis. Proteins placed by automatic annotation (unreviewed entries).

Sub-pathway: adenosylcobalamin from cob(II)yrinate a,c-diamide
Step 2 of 7: corrinoid adenosyltransferase (EC 2.5.1.17). Genes: yvqK (Pla123a_14520, A0A5C5YS27)
  2 cob(II)alamin + reduced [electron-transfer flavoprotein] + 2 ATP = 2 adenosylcob(III)alamin + 2 triphosphate + oxidized [electron-transfer flavoprotein] + 3 H(+) [RHEA:28671]
  2 cob(II)yrinate a,c diamide + reduced [electron-transfer flavoprotein] + 2 ATP = 2 adenosylcob(III)yrinate a,c-diamide + 2 triphosphate + oxidized [electron-transfer flavoprotein] + 3 H(+) [RHEA:11528]

Not placed at a step:
Other members. Genes: cobL (Pla123a_42990, A0A5C5XZM2)
